Glycogen biosynthesis in Mollisia scopiformis

Class: Glycan biosynthesis. Proteins placed by automatic annotation (unreviewed entries).

Member: glycogen(starch) synthase (EC 2.4.1.11). Genes: LY89DRAFT_684369 (A0A194XAS7)
  [(1->4)-alpha-D-glucosyl](n) + UDP-alpha-D-glucose = [(1->4)-alpha-D-glucosyl](n+1) + UDP + H(+) [RHEA:18549]
Other members. Genes: LY89DRAFT_741305 (A0A132BBI2)
